Betaine biosynthesis via choline pathway in Falco tinnunculus

Class: Amine and polyamine biosynthesis. Proteins placed by automatic annotation (unreviewed entries).

Sub-pathway: betaine aldehyde from choline (cytochrome c reductase route)
Step 1 of 1: choline dehydrogenase (EC 1.1.99.1). Genes: ENSFTIG00000007329.1 (A0A8C4UFN0)
  choline + A = betaine aldehyde + AH2 [RHEA:17433]
